Organism: Tenacibaculum pelagium. Proteins placed by automatic annotation (unreviewed entries).

Sub-pathway: malonyl-CoA from acetyl-CoA
Step 1 of 1: biotin carboxylase (EC 6.3.4.14). Genes: accC (H3Z83_11665, A0A839AU94)
  N(6)-biotinyl-L-lysyl-[protein] + hydrogencarbonate + ATP = N(6)-carboxybiotinyl-L-lysyl-[protein] + ADP + phosphate + H(+) [RHEA:13501]
Step 1 of 1: acetyl-CoA carboxytransferase (EC 2.1.3.15). Genes: accA (H3Z83_02415, A0A839AJV0), accD (H3Z83_04800, A0A839AL26)
  N(6)-carboxybiotinyl-L-lysyl-[protein] + acetyl-CoA = N(6)-biotinyl-L-lysyl-[protein] + malonyl-CoA [RHEA:54728]

Pathway: malonyl-CoA biosynthesis (lipid metabolism) in Tenacibaculum pelagium.
